TRNA-queuosine biosynthesis in Fonticella tunisiensis

Class: tRNA modification. Proteins placed by automatic annotation (unreviewed entries).

Member: preQ1 synthase (EC 1.7.1.13). Genes: queF (EDD71_10815, A0A4R7KPQ1)
  7-aminomethyl-7-carbaguanine + 2 NADP(+) = 7-cyano-7-carbaguanine + 2 NADPH + 3 H(+) [RHEA:13409]
Member: tRNA-guanosine(34) preQ1 transglycosylase (EC 2.4.2.29). Genes: tgt (EDD71_1346, A0A4R7K9F6)
  7-aminomethyl-7-carbaguanine + guanosine(34) in tRNA = 7-aminomethyl-7-carbaguanosine(34) in tRNA + guanine [RHEA:24104]
Member: S-adenosylmethionine:tRNA ribosyltransferase-isomerase (EC 2.4.99.17). Genes: queA (EDD71_1349, A0A4V3ERV5)
  7-aminomethyl-7-carbaguanosine(34) in tRNA + S-adenosyl-L-methionine = epoxyqueuosine(34) in tRNA + adenine + L-methionine + 2 H(+) [RHEA:32155]
